Target: APBA3
Organism: Homo sapiens
Evidence: text mining, prediction, high-throughput screens or automatic expansion of pathway diagrams; not curated as such by hand
Identifier: O96018
Protein name: Amyloid-beta A4 precursor protein-binding family A member 3

Text-mined or predicted regulation:
1. Transcription factors without a cited paper, each regulates transcription of APBA3: CTCF, GTF2B, NRF1 [ENCODE-proximal]; MYC [RegNetwork, TRED, DoRothEA confidence D]; SIX5 [ARACNe-GTEx, ENCODE-proximal, ReMap, DoRothEA confidence C]; TFAP2C [PAZAR, DoRothEA confidence D]